A KEGG organism pathway
Organism: Kosakonia radicincitans (Prokaryotes > Bacteria > Enterobacteria > Kosakonia)
Genes are placed on KEGG's reference pathway by orthology. The organism may not use every step.

Interactions and regulation (reference wiring, genes placed by orthology)
Key: -> activation, -| inhibition, => induced expression, =| repressed expression, --- binding, -+- dissociation, ..> indirect effect, -/- lost interaction, ... state change.
A3780_21120 [qseC] -> A3780_21115 [qseB]; A3780_06585 [kdpE]; A3780_17290 [glrR] (phosphorylation)
A3780_21115 [qseB] => A3780_13970 [flhD]/A3780_17905 [flhD]/A3780_18100 [flhD]; A3780_13965 [flhC]/A3780_17910 [flhC]/A3780_18095 [flhC]
A3780_17300 [glrK] -> A3780_17290 [glrR] (phosphorylation)
A3780_18415 [luxS]/A3780_21700 [luxS] is linked to R-THMF (relation type not given)
A3780_12155 [rpfF] is linked to A3780_12150 [gmr] via cis-2-Dodecenoic acid
A3780_22850 [crp] => A3780_26245 [zur]

Genes
A3780_18415: S-ribosylhomocysteinase [K07173; EC 4.4.1.21]
A3780_21700: S-ribosylhomocysteinase [K07173; EC 4.4.1.21]
hfq (A3780_00840): RNA chaperone Hfq [K03666]
A3780_12255: anthranilate synthase component I [K01657; EC 4.1.3.27]
A3780_06805: 3-deoxy-7-phosphoheptulonate synthase [K01626; EC 2.5.1.54]
A3780_09520: 3-deoxy-7-phosphoheptulonate synthase [K01626; EC 2.5.1.54]
A3780_17510: phospho-2-dehydro-3-deoxyheptonate aldolase [K01626; EC 2.5.1.54]
A3780_21120: two-component system sensor histidine kinase QseC [K07645; EC 2.7.13.3]
A3780_21115: DNA-binding response regulator [K07666]
A3780_17300: two-component sensor histidine kinase [K07711; EC 2.7.13.3]
A3780_17290: response regulator GlrR [K07715]
A3780_13970: flagellar transcriptional activator FlhD [K02403]
A3780_17905: flagellar transcriptional activator FlhD [K02403]
A3780_18100: flagellar transcriptional activator FlhD [K02403]
A3780_13965: transcriptional regulator FlhC [K02402]
A3780_17910: transcriptional regulator FlhC [K02402]
A3780_18095: transcriptional regulator FlhC [K02402]
A3780_06585: DNA-binding response regulator [K07667]
A3780_14080: LuxR family transcriptional regulator [K07782]
A3780_21660: autoinducer-2 kinase [K11216; EC 2.7.1.189]
A3780_21655: autoinducer 2 aldolase [K08321; EC 2.3.1.245]
A3780_21650: autoinducer-2 (AI-2) modifying protein LsrG [K11530; EC 5.3.1.32]
A3780_12780: protein rhiA [K20268]
A3780_11545: spermidine/putrescine ABC transporter substrate-binding protein [K02055]
A3780_12705: ABC transporter substrate-binding protein [K02055]
A3780_00155: spermidine/putrescine ABC transporter permease [K02053]
A3780_11530: spermidine/putrescine ABC transporter permease [K02053]
A3780_12715: ABC transporter permease [K02053]
A3780_00150: ABC transporter permease [K02054]
A3780_11535: spermidine/putrescine ABC transporter permease [K02054]
A3780_12710: ABC transporter permease [K02054]
A3780_11540: polyamine ABC transporter ATP-binding protein [K02052]
A3780_12675: Fe3+/spermidine/putrescine ABC transporter ATP-binding protein [K02052]
A3780_04090: branched-chain amino acid ABC transporter substrate-binding protein [K01999]
A3780_09050: amino acid ABC transporter [K01999]
A3780_23205: leucine ABC transporter subunit substrate-binding protein LivK [K01999]
A3780_23215: leucine ABC transporter subunit substrate-binding protein LivK [K01999]
A3780_04085: branched-chain amino acid ABC transporter permease [K01997]
A3780_09055: ABC transporter permease [K01997]
A3780_23200: branched-chain amino acid ABC transporter permease LivH [K01997]
A3780_04080: branched-chain amino acid ABC transporter permease [K01998]
A3780_09060: ABC transporter permease [K01998]
livM (A3780_23195): high-affinity branched-chain amino acid ABC transporter permease LivM [K01998]
livG (A3780_04075): high-affinity branched-chain amino acid ABC transporter ATP-binding protein LivG [K01995]
A3780_09065: ABC transporter ATP-binding protein [K01995]
livG (A3780_23190): high-affinity branched-chain amino acid ABC transporter ATP-binding protein LivG [K01995]
A3780_04070: ABC transporter ATP-binding protein [K01996]
A3780_09070: ABC transporter ATP-binding protein [K01996]
livF (A3780_23185): ABC transporter ATP-binding protein [K01996]
A3780_00245: MBL fold metallo-hydrolase [K13075; EC 3.1.1.81]
A3780_05625: pectate lyase [K01728; EC 4.2.2.2]
rcsA (A3780_14270): helix-turn-helix transcriptional regulator [K07781]
A3780_12155: enoyl-CoA hydratase [K13816]
A3780_12150: RNase II stability modulator [K14051; EC 3.1.4.52]
A3780_13485: long-chain-fatty-acid--CoA ligase [K01897; EC 6.2.1.3]
A3780_22850: transcriptional regulator Crp [K10914]
A3780_26245: transcriptional repressor [K09823]
ribA (A3780_12200): GTP cyclohydrolase [K01497; EC 3.5.4.25]
ribD (A3780_04450): bifunctional diaminohydroxyphosphoribosylaminopyrimidine deaminase/5-amino-6-(5-phosphoribosylamino)uracil reductase [K11752; EC 3.5.4.26, 1.1.1.193]
A3780_11475: hypothetical protein [K09936]
A3780_19185: hypothetical protein [K09936]
A3780_11925: transporter [K18139]
A3780_14415: RND transporter [K18139]
A3780_14690: multidrug RND transporter [K18139]
A3780_17875: RND transporter [K18139]
A3780_18875: transporter [K18139]
A3780_08050: oligopeptide ABC transporter substrate-binding protein OppA [K15580]
A3780_12050: oligopeptide ABC transporter substrate-binding protein OppA [K15580]
A3780_12365: oligopeptide ABC transporter substrate-binding protein OppA [K15580]
oppB (A3780_12360): oligopeptide transporter permease [K15581]
A3780_12355: peptide ABC transporter permease [K15582]
oppD (A3780_12350): oligopeptide transporter ATP-binding component [K15583]
A3780_12345: oligopeptide ABC transporter ATP-binding protein OppF [K10823]
A3780_03465: ABC transporter substrate-binding protein [K02035]
A3780_05670: diguanylate cyclase [K02035]
A3780_05880: ABC transporter substrate-binding protein [K02035]
A3780_11210: ABC transporter substrate-binding protein [K02035]
A3780_16620: ABC transporter substrate-binding protein [K02035]
A3780_18765: peptide ABC transporter substrate-binding protein [K02035]
A3780_20485: peptide ABC transporter substrate-binding protein [K02035]
A3780_24470: ABC transporter substrate-binding protein [K02035]
A3780_03470: peptide ABC transporter [K02033]
A3780_05650: ABC transporter permease [K02033]
A3780_05875: peptide ABC transporter permease [K02033]
A3780_11215: peptide ABC transporter permease [K02033]
A3780_16615: ABC transporter permease [K02033]
A3780_18770: peptide ABC transporter permease [K02033]
A3780_20480: peptide ABC transporter permease [K02033]
A3780_24465: diguanylate cyclase [K02033]
A3780_03475: diguanylate cyclase [K02034]
A3780_05655: nickel ABC transporter permease [K02034]
A3780_05870: peptide ABC transporter permease [K02034]
A3780_11220: ABC transporter permease [K02034]
A3780_16610: ABC transporter permease [K02034]
A3780_18775: D-ala-D-ala transporter subunit [K02034]
A3780_20475: D-ala-D-ala transporter subunit [K02034]
A3780_24460: peptide ABC transporter permease [K02034]
dppD (A3780_03455): peptide ABC transporter ATP-binding protein [K02031]
A3780_05660: methionine ABC transporter ATP-binding protein [K02031]
A3780_05865: peptide ABC transporter ATP-binding protein [K02031]
A3780_11225: ABC transporter ATP-binding protein [K02031]
dppD (A3780_16600): peptide ABC transporter ATP-binding protein [K02031]
A3780_18780: peptide ABC transporter ATP-binding protein [K02031]
A3780_20470: peptide ABC transporter substrate-binding protein [K02031]
A3780_24455: dipeptide/oligopeptide/nickel ABC transporter ATP-binding protein [K02031]
A3780_03460: oligopeptide ABC transporter ATP-binding protein [K02032]
A3780_05665: ABC transporter ATP-binding protein [K02032]
A3780_05860: peptide ABC transporter ATP-binding protein [K02032]
A3780_16605: dipeptide/oligopeptide/nickel ABC transporter ATP-binding protein [K02032]
A3780_24450: peptide ABC transporter substrate-binding protein [K02032]
A3780_24685: membrane protein insertase YidC [K03217]
secE (A3780_25905): preprotein translocase subunit SecE [K03073]
secG (A3780_22020): preprotein translocase subunit SecG [K03075]
secY (A3780_22560): preprotein translocase subunit SecY [K03076]
yajC (A3780_04325): preprotein translocase subunit YajC [K03210]
secA (A3780_02755): preprotein translocase subunit SecA [K03070; EC 7.4.2.8]
A3780_23245: signal recognition particle-docking protein FtsY [K03110]
A3780_24070: protein-export chaperone SecB [K03071]
A3780_17685: signal recognition particle protein [K03106; EC 3.6.5.4]

This pathway is Quorum sensing - Kosakonia radicincitans.
KEGG pathway krd02024
Class: Cellular Processes > Cellular community - prokaryotes
